Organism: Lotus japonicus
Source: MapMan bin assignment (MapMan store resource 543)

Genes assigned to this bin (1):
- lotjagi6g1v0144300

MapMan bin: Protein biosynthesis > organelle machinery > mitochondrial ribosome biogenesis > large ribosomal subunit proteome > component bL19m
Identifier: 17.6.1.2.17
Parent bin: Protein biosynthesis > organelle machinery > mitochondrial ribosome biogenesis > large ribosomal subunit proteome
